A KEGG organism pathway
Organism: Oncorhynchus gorbuscha (pink salmon) (Eukaryotes > Animals > Fishes > other Teleostei)
Genes are placed on KEGG's reference pathway by orthology. The organism may not use every step.

[Reaction sequence 1]
Step 1: Lactosylceramide => Lc3Cer. UDP-N-acetyl-D-glucosamine + Lactosylceramide <=> UDP + Lc3Cer (R05971, EC 2.4.1.206). Catalysed by beta-1,3-N-acetylglucosaminyltransferase 5: 123996930, 124010129, 124037789, 124042082.
Step 2: Lc3Cer => Lc4Cer. UDP-D-galactose + Lc3Cer <=> UDP + Lc4Cer (R06006, EC 2.4.1.86). Catalysed by beta-1,3-galactosyltransferase 1: 124008634, 124011412, b3galt1b (124017734), 124042883; beta-1,3-galactosyltransferase 2: 123992313, 123997529, 124009169, 124015541, 124015542, 124018500, 124018511, 124018512, 124029150, 124030108, b3galt8 (124033236), 124037148, 124042101.

[Further reactions]
- Lc3Cer => Paragloboside. UDP-D-galactose + Lc3Cer <=> UDP + Paragloboside (R05977, EC 2.4.1.275, 2.4.1.-). Catalysed by beta-1,4-galactosyltransferase 1: 124010901, 124012113, 124012114, 124019097; beta-1,4-galactosyltransferase 2: 124009391, b4galt2 (124041857); beta-1,4-galactosyltransferase 3: si:dkey-199f5.8 (123997645), 124020670, b4galt3 (124045565); beta-1,4-galactosyltransferase 4: 124006477, b4galt4 (124007296).
- Lc4Cer => 3'-isoLM1. CMP-N-acetylneuraminate + Lc4Cer <=> CMP + 3'-isoLM1 (R06153, EC 2.4.3.6). Catalysed by N-acetyllactosaminide alpha-2,3-sialyltransferase (sialyltransferase 6): 124009683, 124037912, 124042030; beta-galactoside alpha-2,3-sialyltransferase (sialyltransferase 4C): 123992651, 124005027, 124013266.
- Paragloboside => nLc5Cer. UDP-N-acetyl-D-glucosamine + Paragloboside <=> UDP + nLc5Cer (R05975, EC 2.4.1.149). Catalysed by N-acetyllactosaminide beta-1,3-N-acetylglucosaminyltransferase: si:dkey-160o24.3 (123993591), 124003764, si:dkey-175m17.6 (124007244), 124010363, 124016211, 124020431, 124024628; beta-1,3-N-acetylglucosaminyltransferase 3: 123996683, 123998437, 124007935; beta-1,3-N-acetylglucosaminyltransferase 4: 124008510, 124036328.
- nLc5Cer => nLc6Cer. UDP-D-galactose + nLc5Cer <=> UDP + nLc6Cer (R06033, EC 2.4.1.-). Catalysed by beta-1,4-galactosyltransferase 1: 124010901, 124012113, 124012114, 124019097; beta-1,4-galactosyltransferase 3: si:dkey-199f5.8, 124020670, b4galt3; beta-1,4-galactosyltransferase 4: 124006477, b4galt4.
- nLc6Cer => nLc7Cer. UDP-N-acetyl-D-glucosamine + nLc6Cer <=> UDP + nLc7Cer (R05974, EC 2.4.1.149). Catalysed by N-acetyllactosaminide beta-1,3-N-acetylglucosaminyltransferase: si:dkey-160o24.3, 124003764, si:dkey-175m17.6, 124010363, 124016211, 124020431, 124024628; beta-1,3-N-acetylglucosaminyltransferase 3: 123996683, 123998437, 124007935.
- VI2Fuc-nLc6 => (Gal)3 (Glc)1 (GlcNAc)2 (LFuc)2 (Cer)1. GDP-L-fucose + VI2Fuc-nLc6 <=> GDP + G00081 (R06076, EC 2.4.1.152). Catalysed by 4-galactosyl-N-acetylglucosaminide 3-alpha-L-fucosyltransferase: 123991672, 123991676, 123995340, 123995352, 123995354, 123995355, 123995559, 123995717, 123995761, 123995782, 123995784, 123995921, 123995930, 123998685, 124015049, 124016913, 124035936, 124045201; galactoside alpha-1,3-fucosyltransferase 4: 123993840, 124006518.
- (Gal)3 (Glc)1 (GlcNAc)2 (LFuc)2 (Cer)1 => Trifucosyl Lewis y. GDP-L-fucose + G00081 <=> GDP + Trifucosyl Lewis y (R06227, EC 2.4.1.152, 2.4.1.-). Catalysed by 4-galactosyl-N-acetylglucosaminide 3-alpha-L-fucosyltransferase: 123991672, 123991676, 123995340, 123995352, 123995354, 123995355, 123995559, 123995717, 123995761, 123995782, 123995784, 123995921, 123995930, 123998685, 124015049, 124016913, 124035936, 124045201; galactoside alpha-1,3-fucosyltransferase 4: 123993840, 124006518.
- nLc6Cer => V3Fuc-nLc6Cer. GDP-L-fucose + nLc6Cer <=> GDP + V3Fuc-nLc6Cer (R06038, EC 2.4.1.152, 2.4.1.-). Catalysed by 4-galactosyl-N-acetylglucosaminide 3-alpha-L-fucosyltransferase: 123991672, 123991676, 123995340, 123995352, 123995354, 123995355, 123995559, 123995717, 123995761, 123995782, 123995784, 123995921, 123995930, 123998685, 124015049, 124016913, 124035936, 124045201; galactoside alpha-1,3-fucosyltransferase 4: 123993840, 124006518.
- V3Fuc-nLc6Cer => V3Fuc,III3Fuc-nLc6Cer. GDP-L-fucose + V3Fuc-nLc6Cer <=> GDP + V3Fuc,III3Fuc-nLc6Cer (R06221, EC 2.4.1.152, 2.4.1.-). Catalysed by 4-galactosyl-N-acetylglucosaminide 3-alpha-L-fucosyltransferase: 123991672, 123991676, 123995340, 123995352, 123995354, 123995355, 123995559, 123995717, 123995761, 123995782, 123995784, 123995921, 123995930, 123998685, 124015049, 124016913, 124035936, 124045201; galactoside alpha-1,3-fucosyltransferase 4: 123993840, 124006518.
- nLc6Cer => III3Fuc-nLc6Cer. GDP-L-fucose + nLc6Cer <=> GDP + III3Fuc-nLc6Cer (R06230, EC 2.4.1.152, 2.4.1.-). Catalysed by 4-galactosyl-N-acetylglucosaminide 3-alpha-L-fucosyltransferase: 123991672, 123991676, 123995340, 123995352, 123995354, 123995355, 123995559, 123995717, 123995761, 123995782, 123995784, 123995921, 123995930, 123998685, 124015049, 124016913, 124035936, 124045201; galactoside alpha-1,3-fucosyltransferase 4: 123993840, 124006518.
- IV2Fuc-nLc4Cer => III3,IV2Fuc-nLc4Cer. GDP-L-fucose + IV2Fuc-nLc4Cer <=> GDP + III3,IV2Fuc-nLc4Cer (R06095, EC 2.4.1.152, 2.4.1.-). Catalysed by 4-galactosyl-N-acetylglucosaminide 3-alpha-L-fucosyltransferase: 123991672, 123991676, 123995340, 123995352, 123995354, 123995355, 123995559, 123995717, 123995761, 123995782, 123995784, 123995921, 123995930, 123998685, 124015049, 124016913, 124035936, 124045201; galactoside alpha-1,3-fucosyltransferase 4: 123993840, 124006518.
- Paragloboside => III3Fuc-nLc4Cer. GDP-L-fucose + Paragloboside <=> GDP + III3Fuc-nLc4Cer (R06025, EC 2.4.1.152, 2.4.1.-). Catalysed by 4-galactosyl-N-acetylglucosaminide 3-alpha-L-fucosyltransferase: 123991672, 123991676, 123995340, 123995352, 123995354, 123995355, 123995559, 123995717, 123995761, 123995782, 123995784, 123995921, 123995930, 123998685, 124015049, 124016913, 124035936, 124045201; galactoside alpha-1,3-fucosyltransferase 4: 123993840, 124006518.
- Sialyl-3-paragloboside => 3',8'-LD1. CMP-N-acetylneuraminate + Sialyl-3-paragloboside <=> CMP + 3',8'-LD1 (R06032, EC 2.4.3.8). Catalysed by alpha-N-acetylneuraminate alpha-2,8-sialyltransferase (sialyltransferase 8A): st8sia1 (124026144).
- Sialyl-3-paragloboside => IV3NeuAc,III3Fuc-nLc4Cer. GDP-L-fucose + Sialyl-3-paragloboside <=> GDP + IV3NeuAc,III3Fuc-nLc4Cer (R06075, EC 2.4.1.-). Catalysed by galactoside alpha-1,3-fucosyltransferase 4: 123993840, 124006518; galactoside alpha-1,3-fucosyltransferase 7: 124007304, 124033220, 124034945, 124049035.
- nLc8Cer => (Gal)4 (Glc)1 (GlcNAc)3 (LFuc)1 (Cer)1. GDP-L-fucose + nLc8Cer <=> GDP + G00084 (R06039, EC 2.4.1.152, 2.4.1.-). Catalysed by 4-galactosyl-N-acetylglucosaminide 3-alpha-L-fucosyltransferase: 123991672, 123991676, 123995340, 123995352, 123995354, 123995355, 123995559, 123995717, 123995761, 123995782, 123995784, 123995921, 123995930, 123998685, 124015049, 124016913, 124035936, 124045201; galactoside alpha-1,3-fucosyltransferase 4: 123993840, 124006518.
- (Gal)4 (Glc)1 (GlcNAc)3 (LFuc)1 (Cer)1 => (Gal)4 (Glc)1 (GlcNAc)3 (LFuc)2 (Cer)1. GDP-L-fucose + G00084 <=> GDP + G00085 (R06222, EC 2.4.1.152, 2.4.1.-). Catalysed by 4-galactosyl-N-acetylglucosaminide 3-alpha-L-fucosyltransferase: 123991672, 123991676, 123995340, 123995352, 123995354, 123995355, 123995559, 123995717, 123995761, 123995782, 123995784, 123995921, 123995930, 123998685, 124015049, 124016913, 124035936, 124045201; galactoside alpha-1,3-fucosyltransferase 4: 123993840, 124006518.
- (Gal)4 (Glc)1 (GlcNAc)3 (LFuc)2 (Cer)1 => (Gal)4 (Glc)1 (GlcNAc)3 (LFuc)3 (Cer)1. GDP-L-fucose + G00085 <=> GDP + G00086 (R06224, EC 2.4.1.152, 2.4.1.-). Catalysed by 4-galactosyl-N-acetylglucosaminide 3-alpha-L-fucosyltransferase: 123991672, 123991676, 123995340, 123995352, 123995354, 123995355, 123995559, 123995717, 123995761, 123995782, 123995784, 123995921, 123995930, 123998685, 124015049, 124016913, 124035936, 124045201; galactoside alpha-1,3-fucosyltransferase 4: 123993840, 124006518.

The pathway described above: Glycosphingolipid biosynthesis - lacto and neolacto series - Oncorhynchus gorbuscha (pink salmon)
KEGG pathway ogo00601
Class: Metabolism > Glycan biosynthesis and metabolism

[Modules complete in this genome]
- Glycosphingolipid biosynthesis, lacto-series, LacCer => Lc4Cer (M00070)
- Glycosphingolipid biosynthesis, neolacto-series, LacCer => nLc4Cer (M00071)
